Pathway: Histidine metabolism - Atlantibacter hermannii
KEGG pathway ahn00340
Organism: Atlantibacter hermannii (Prokaryotes > Bacteria > Enterobacteria > Atlantibacter)
Derived from the reference map by orthology, which does not show that the pathway is active here.
Class: Metabolism > Amino acid metabolism

Histidine biosynthesis, PRPP => histidine (module M00026, complete in this genome)
(1) 5-Phospho-alpha-D-ribose 1-diphosphate <=> 1-(5-Phospho-D-ribosyl)-ATP. 1-(5-Phospho-D-ribosyl)-ATP + Diphosphate <=> ATP + 5-Phospho-alpha-D-ribose 1-diphosphate (R01071, EC 2.4.2.17). Catalysed by ATP phosphoribosyltransferase: hisG (NCTC12129_03331).
(2) 1-(5-Phospho-D-ribosyl)-ATP => Phosphoribosyl-AMP. 1-(5-Phospho-D-ribosyl)-ATP + H2O <=> Phosphoribosyl-AMP + Diphosphate (R04035, EC 3.6.1.31). Catalysed by phosphoribosyl-AMP cyclohydrolase / phosphoribosyl-ATP pyrophosphohydrolase: hisI (NCTC12129_03338).
(3) Phosphoribosyl-AMP => 5-(5-Phospho-D-ribosylaminoformimino)-1-(5-phosphoribosyl)-imidazole-4-carboxamide. Phosphoribosyl-AMP + H2O <=> 5-(5-Phospho-D-ribosylaminoformimino)-1-(5-phosphoribosyl)-imidazole-4-carboxamide (R04037, EC 3.5.4.19). Catalysed by phosphoribosyl-AMP cyclohydrolase / phosphoribosyl-ATP pyrophosphohydrolase: hisI.
(4) 5-(5-Phospho-D-ribosylaminoformimino)-1-(5-phosphoribosyl)-imidazole-4-carboxamide <=> N-(5'-Phospho-D-1'-ribulosylformimino)-5-amino-1-(5''-phospho-D-ribosyl)-4-imidazolecarboxamide (R04640, EC 5.3.1.16). Catalysed by phosphoribosylformimino-5-aminoimidazole carboxamide ribotide isomerase: hisA (NCTC12129_03336).
(5) N-(5'-Phospho-D-1'-ribulosylformimino)-5-amino-1-(5''-phospho-D-ribosyl)-4-imidazolecarboxamide => D-erythro-1-(Imidazol-4-yl)glycerol 3-phosphate. N-(5'-Phospho-D-1'-ribulosylformimino)-5-amino-1-(5''-phospho-D-ribosyl)-4-imidazolecarboxamide + L-Glutamine <=> D-erythro-1-(Imidazol-4-yl)glycerol 3-phosphate + 1-(5'-Phosphoribosyl)-5-amino-4-imidazolecarboxamide + L-Glutamate (R04558, EC 4.3.2.10). Catalysed by imidazole glycerol-phosphate synthase subunit HisF: hisF (NCTC12129_03337); imidazole glycerol-phosphate synthase subunit HisH: hisH (NCTC12129_03335).
(6) D-erythro-1-(Imidazol-4-yl)glycerol 3-phosphate => 3-(Imidazol-4-yl)-2-oxopropyl phosphate. D-erythro-1-(Imidazol-4-yl)glycerol 3-phosphate <=> 3-(Imidazol-4-yl)-2-oxopropyl phosphate + H2O (R03457, EC 4.2.1.19). Catalysed by imidazoleglycerol-phosphate dehydratase / histidinol-phosphatase: hisB (NCTC12129_03334).
(7) 3-(Imidazol-4-yl)-2-oxopropyl phosphate <=> L-Histidinol phosphate. L-Histidinol phosphate + 2-Oxoglutarate <=> 3-(Imidazol-4-yl)-2-oxopropyl phosphate + L-Glutamate (R03243, EC 2.6.1.9). Catalysed by histidinol-phosphate aminotransferase: hisC (NCTC12129_03333).
(8) L-Histidinol phosphate => L-Histidinol. L-Histidinol phosphate + H2O <=> L-Histidinol + Orthophosphate (R03013, EC 3.1.3.15). Catalysed by imidazoleglycerol-phosphate dehydratase / histidinol-phosphatase: hisB.
(9) L-Histidinol => L-Histidinal. L-Histidinol + NAD+ <=> L-Histidinal + NADH + H+ (R03012, EC 1.1.1.23). Catalysed by histidinol dehydrogenase: hisD_2 (NCTC12129_03332).
(10) L-Histidinal => L-Histidine. L-Histidinal + H2O + NAD+ <=> L-Histidine + NADH + H+ (R01163, EC 1.1.1.23). Catalysed by histidinol dehydrogenase: hisD_2.

Histidine degradation, histidine => N-formiminoglutamate => glutamate (module M00045, partly present)
(1) L-Histidine => Urocanate. Reaction R01168. No gene is listed for this step.
(2) Urocanate => 4-Imidazolone-5-propanoate. 4-Imidazolone-5-propanoate <=> Urocanate + H2O (R02914, EC 4.2.1.49). Catalysed by urocanate hydratase: hutU (NCTC12129_03440).
(3) 4-Imidazolone-5-propanoate => N-Formimino-L-glutamate. 4-Imidazolone-5-propanoate + H2O <=> N-Formimino-L-glutamate (R02288, EC 3.5.2.7). Catalysed by imidazolonepropionase: hutI (NCTC12129_03444).
(4) N-Formimino-L-glutamate => N-Formyl-L-glutamate. Reaction R02286. No gene is listed for this step.
(5) N-Formyl-L-glutamate => L-Glutamate. Reaction R00525. No gene is listed for this step.
- Alternative to steps 4-5: N-Formimino-L-glutamate => L-Glutamate. N-Formimino-L-glutamate + H2O <=> L-Glutamate + Formamide (R02285, EC 3.5.3.8). Catalysed by formiminoglutamase: hutG (NCTC12129_03442).

Modules complete in this genome
- Histidine biosynthesis, PRPP => histidine (M00026)
